MapMan bin: Protein biosynthesis > ribosome biogenesis > small ribosomal subunit (SSU) > SSU proteome > component RPS8
Species: Aquilegia oxysepala
Database: MapMan bin assignment (PLAZA 5.0)
Identifier: 17.1.3.1.9
Parent bin: Protein biosynthesis > ribosome biogenesis > small ribosomal subunit (SSU) > SSU proteome

Genes assigned to this bin (2):
- Aqoxy4G02194
- Aqoxy5G00041
